# External stimuli response > light > red/far red light > substrate adaptor of regulatory SCF ubiquitin ligase (EID1)

Organism: Marchantia polymorpha
Source: MapMan bin assignment (MapMan store resource 538)

Genes assigned to this bin (1):
- mapoly0034s0045

Identifier: 26.1.1.5
Parent bin: External stimuli response > light > red/far red light
